# Cell wall organisation > cutin and suberin > cuticular lipid formation > alkane-forming pathway

Organism: Marchantia polymorpha
Source: MapMan bin assignment (PLAZA 5.0)

Cell wall organisation > cutin and suberin > cuticular lipid formation > alkane-forming pathway > CER1-CER3 alkane-forming complex (6):
Mapoly0153s0010, Mapoly0019s0170, Mapoly0153s0009, Mapoly0019s0173, Mapoly0013s0176, Mapoly0039s0086

Identifier: 21.9.1.7
Parent bin: Cell wall organisation > cutin and suberin > cuticular lipid formation
Child terms with annotated genes: Cell wall organisation > cutin and suberin > cuticular lipid formation > alkane-forming pathway > CER1-CER3 alkane-forming complex (6)
